Organism: Salipiger aestuarii. Proteins placed by automatic annotation (unreviewed entries).

Sub-pathway: IMP from hypoxanthine
Step 1 of 1: hypoxanthine phosphoribosyltransferase (EC 2.4.2.8). Genes: ATI53_104618 (A0A327XVQ2)
  GMP + diphosphate = guanine + 5-phospho-alpha-D-ribose 1-diphosphate [RHEA:25424]
  IMP + diphosphate = hypoxanthine + 5-phospho-alpha-D-ribose 1-diphosphate [RHEA:17973]

Pathway: IMP biosynthesis via salvage pathway (purine metabolism) in Salipiger aestuarii.
